L-alanine degradation via transaminase pathway in Massariosphaeria phaeospora

Class: Amino-acid degradation. Proteins placed by automatic annotation (unreviewed entries).

Other members. Genes: BDV95DRAFT_496769 (A0A7C8IC66)
